Organism: Candidatus Vesicomyosocius okutanii HA, genome GCF_000010405.1 (Gammaproteobacteria); 6 of 11 orthologous groups of one pathway present.

- ThiC, 4-amino-2-methyl-5-hydroxymethylpyrimidine (HMP) synthase ThiC (COG0422; EC 4.1.99.17): COSY_RS01870 (WP_011929771.1, 622 aa)
- ThiD, Hydroxymethylpyrimidine/phosphomethylpyrimidine kinase (COG0351; EC 2.7.1.49;EC 2.7.4.7): COSY_RS04295 (WP_011930228.1, 250 aa)
- ThiS, Sulfur carrier protein ThiS (COG2104): COSY_RS04040 (WP_011930178.1, 66 aa)
- ThiE, Thiamine monophosphate synthase (COG0352; EC 2.5.1.3): COSY_RS00430 (WP_011929493.1, 193 aa), COSY_RS05025 (WP_050712749.1, 189 aa)
- ThiG, Thiazole synthase ThiGH, ThiG subunit (COG2022; EC 2.8.1.10): COSY_RS03815 (WP_011930135.1, 259 aa)
- ThiL, Thiamine monophosphate kinase (COG0611; EC 2.7.4.16): COSY_RS01915 (WP_011929780.1, 309 aa)
Not found in this genome: ThiI (COG0301), ThiH (COG1060), ThiM (COG2145), ThiN (COG1564), ThiR (COG1992)

Pathway or system: Thiamine biosynthesis.
